MapMan bin: RNA processing > RNA surveillance > mRNA deadenylation-dependent decay > mRNA deadenylation > CCR4-NOT complex > deadenylase component CAF1
Species: Trochodendron aralioides
Database: MapMan bin assignment (PLAZA 5.0)
Identifier: 16.4.2.1.2.2
Parent bin: RNA processing > RNA surveillance > mRNA deadenylation-dependent decay > mRNA deadenylation > CCR4-NOT complex

Genes assigned to this bin (14):
- TAR369G0278
- TAR369G0341
- TAR371G0505
- TAR387G0001
- TAR528G0001
- TAR528G0003
- TAR623G0809
- TAR633G0721
- TAR633G1444
- TAR633G1980
- TAR633G2014
- TAR633G2308
- TAR633G2586
- TAR636G2653
